A KEGG organism pathway
Organism: Candidatus Nitrosotenuis cloacae (Prokaryotes > Archaea > Nitrososphaerota > Nitrosotenuis)
Derived from the reference map by orthology, which does not show that the pathway is active here.

## Genes
- SU86_004220: DNA-directed RNA polymerase subunit B [K13798; EC 2.7.7.6]
- SU86_004215: DNA-directed RNA polymerase subunit A'/A'' [K03041; EC 2.7.7.6]
- SU86_003905: DNA-directed RNA polymerase subunit alpha [K03047; EC 2.7.7.6]
- SU86_005955: hypothetical protein [K03056; EC 2.7.7.6]
- SU86_000040: DNA-directed RNA polymerase subunit E [K03049; EC 2.7.7.6]
- rpoH (SU86_004225): DNA-directed RNA polymerase subunit H [K03053; EC 2.7.7.6]
- SU86_004370: DNA-directed RNA polymerase subunit N [K03058; EC 2.7.7.6]
- SU86_001055: RNA polymerase Rbp10 [K03059; EC 2.7.7.6]
- SU86_001465: DNA-directed RNA polymerase subunit K [K03014]

Name of this pathway: RNA polymerase - Candidatus Nitrosotenuis cloacae
KEGG pathway tah03020
Class: Genetic Information Processing > Transcription
